superpathway of anthocyanin biosynthesis (from cyanidin and cyanidin 3-O-glucoside)

Organism: Zea mays Tzi8
Source: MaizeGDB_E2P2_Tzi8 E2P2 pathway table (computationally predicted pathway/genome database)
The source copy stores no step order; order and directions below are inferred from shared metabolites.

Identifier: PWY-5313
Pathway class: Anthocyanin Biosynthesis
Linked pathways: cyanidin -> anthocyanin biosynthesis
Evidence in the reference record: author statement

Summary (from the reference record of this pathway):
General background: The superpathway of anthocyanin biosynthesis that originates from cyanidin and cyanidin 3-O-glucoside comprises the formation of compounds such as rose anthocyanin, anthocyanidin sophoroside and shisonin. Those anthocyanins are flower pigments that contribute to a wide variation of colors in many species representing various structures that range from simple anthocyanin diglucosides to more complex polyacylated anthocyanins. Rose anthocyanins are based on the simple structure of cyanidin 3,5-diglucoside. This anthocyanin is obviously potent enough to provide the wide spectrum of colors found in roses. Like the anthocyanidin 3-glucoside in other plants (compare anthocyanin biosynthesis, anthocyanin biosynthesis (delphinidin 3-O-glucoside)) the anthocyanidin 3,5-diglucoside constitutes the first stable anthocyanin in roses and contributes to its solubility in the vacuole [PMID 11960739]. Insofar the pathway described here is unique to the rose family. Antocyanidins often occur as sophoroside, i.e. a diglucoside that consists of glucose attached to the 2''-O-position of the 3-O-glucose moiety of anthocyanidins. The anthocyanidin that confers the bright blue color to Ipomoea nil (a member of the Convolvulacea) is a sophoroside that forms a complex with several caffeoyl residues, known as Wedding Bells Anthocyanin (HBA). Reddish-brown flowers of dusky mutants of Ipomoea nil contain Heavenly Blue Antocyanin (WBA) representing the most favorite flower hue for Japanese floriculturists [PMID 15842621]. Shisonin, a mono-malonylated anthocyanin, has been found in high amounts in Labiatae. Together with the bi-malonylated anthocyanin salvianin (salvianin biosynthesis) shisonin constitutes a major flower pigment in that genus [PMID 11809447]. Both anthocyanins occur predominantly in different species, i.e. shisonin in Perilla [PMID 12590125] and salvianin in Salvia and share key enzymatic steps of their respective biosyntheses comprising glucosylation and aromatic and aliphatic acylation. About the pathways: Rose anthocyanin The formation of cyanidin 3,5-diglucoside in roses is catalyzed by a distinctive enzyme that is able to glucosylate both the flavonoid A-ring 5-O-position and the 3-O-position of the flavonoid C-ring. In contrast to the two single glucosyltransferases involved in the generation of anthocyanin 3,5-diglucoside in other plants this unique enzyme possesses both catalytic activities and also changes the order of glucosylation [PMID 15944692]. The first intermediate in this pathway is the unstable anthocyanidin-5-O-glucoside which is subsequently further glucosylated to form the stable cyanidin 3,5-diglucoside. Anthocyanin sophoroside The crucial step in the formation of anthocyanidin sophoroside as precursors for HBA and WBA in Ipomoea is catalyzed by the anthocyanidin 3-O-glucoside 2-O''-glucosyltransferase (3GGT). The enzyme adds glucose to anthocyanidin 3-glucosides at the 2''-O-position of the glucose moiety forming the corresponding sophorosides. Although the enzyme accepts all three major anthocyanidin 3-O-glucoside, anthocyanidin 3,5-diglucoside are not suitable substrates for the 3GGT [PMID 15842621]. Shisonin The formation of shisonin, the precursor for the aliphatic acylation with malonyl-CoA to form malonylshisonin is carried out by 3-aromatic acylation of cyanindin 3-O-glucoside with p-coumaric acid [PMID 10845463] followed by the 5-O-glucosylation of the anthocyanin. The exact biosynthetic route towards shisonin is still a matter of debate and the actual succession of 5-O-glucosylation and 3-O-acylation remains to be demonstrated. The anthocyanin-5-O-glucoside-6'''-O-malonyltransferase [PMID 12578391] that produces malonylshisonin expresses a high affinity towards both pelargonidin (salvianin biosynthesis) and cyanidin (shisonin biosynthesis) derived anthocyanidin intermediates forming the corresponding aromatic and aliphatic acylated compounds.

Reaction steps:
1. cyanidin + UDP-α-D-glucose => cyanidin-3-O-β-D-glucoside + UDP + H+ (EC 2.4.1.115; RXN1F-775)
   enzyme: anthocyanidin 3-O-glucosyltransferase, encoded by Zm00042ab082280, Zm00042ab110740, Zm00042ab204980, Zm00042ab337510, Zm00042ab347660, Zm00042ab391300
2. cyanidin-3-O-β-D-glucoside + UDP-α-D-glucose => cyanidin 3,5-di-O-β-D-glucoside + UDP (EC 2.4.1.298; RXN-8169)
   enzyme: anthocyanidin 3-O-glucoside 5-O-glucosyltransferase, encoded by Zm00042ab204900
3. (E)-4-coumaroyl-CoA + cyanidin-3-O-β-D-glucoside => cyanidin 3-(p-coumaroyl)-glucoside + coenzyme A (EC 2.3.1.215; RXN-8204)
   enzyme: anthocyanidin 3-O-glucoside 6''-O-acyltransferase, encoded by Zm00042ab282980
   follows step 1

Genes (8): Zm00042ab082280, Zm00042ab110740, Zm00042ab204980, Zm00042ab337510, Zm00042ab347660, Zm00042ab391300, Zm00042ab204900, Zm00042ab282980
